LOC103829661 targets
Brassica rapa, PlantRegMap

Product: NAC domain-containing protein 40
Method: promoter motif matches that lie in conserved elements or pass the FunTFBS conservation filter

Targets with a functional binding site (FunTFBS) (61):
LOC103846624 LOC103834686 LOC103851009 LOC103827938 LOC103850338 LOC103833296 LOC103845885 LOC103845332 LOC103837968 LOC103840822 LOC103863761 LOC103843441 LOC103857727 LOC103833603 LOC103871542 LOC103864360 LOC103845109 LOC103858759 LOC103841321 LOC103839802 LOC103862577 LOC103831167 LOC103860057 LOC103861472 LOC103871311
LOC103868084 LOC103835085 LOC103859349 LOC103873931 LOC103852977 LOC103869408 LOC103867676 LOC103865344 LOC103832687 LOC103859827 LOC103848491 TRNAC-GCA LOC103851628 LOC103849042 LOC103838099 LOC103854168 LOC103871484 LOC103867447 LOC103860611 LOC103867633 LOC103874843 LOC103862629 LOC103869303 LOC103851820 LOC103855258
LOC103843030 LOC103842961 LOC103867446 LOC103873933 LOC103859490 LOC103865923 LOC103869599 LOC103851810 LOC103841592 LOC103841525 LOC103828157

Targets with a motif in a conserved element (326):
LOC103863866, LOC103840868, LOC103859261, LOC103865620, LOC103852120, LOC103846701, LOC103870238, LOC103854038, LOC103870593, LOC103851850, LOC103845301, LOC103831436, LOC103867012, LOC103829599, LOC103852928, LOC103830680, LOC103843562, LOC103857540, LOC103837754, LOC103864615, LOC103842208, LOC103861012, LOC103835699, LOC103869624, TRNAW-CCA,
LOC103870707, LOC103867967, LOC103872152, LOC103832575, LOC103860907, LOC103860436, LOC103838013, LOC103858064, LOC103840450, LOC103856352, LOC103832851, LOC103849740, LOC103850947, LOC103859510, LOC103851086, LOC103861766, LOC103852975, LOC103836126, LOC103866744, LOC103858708, LOC103831606, LOC103871897, LOC103836228, LOC103854195, LOC103843580,
LOC103830079, LOC103865991, LOC103869538, LOC103864296, LOC103855642, LOC103828803, LOC103861704, LOC103828699, LOC103839546, LOC103855956, LOC103865252, LOC103859450, LOC103854967, LOC103859449, LOC103870614, LOC103838162, LOC103831870, LOC103855674, LOC103869169, LOC103835947, LOC103872971, LOC103873051, LOC103865505, LOC103836315, LOC103839643,
LOC103871393, LOC103844468, LOC103829380, LOC103853073, LOC103875414, LOC103855127, LOC103872400, LOC103864291, LOC103857060, LOC103853691, LOC103852478, LOC103849736, LOC103868951, LOC103862702, LOC103853714, LOC103873585, LOC103847098, LOC103847517, LOC103829268, LOC103850529, LOC103830710, LOC103846511, LOC103870776, LOC103843988, LOC103836374,
LOC103869070, LOC103844070, LOC103840727, LOC103856207, LOC103859093, LOC103838355, LOC103836943, LOC103842570, LOC103846305, LOC103860157, TRNAK-CUU, LOC103835572, LOC103839857, LOC103832137, LOC103842352, LOC103864922, LOC103838687, LOC103839947, LOC103868747, LOC103836650, LOC103834904, LOC103871576, LOC103850598, LOC103870389, LOC103847475,
LOC103848166, LOC103864292, TRNAF-GAA, LOC103827979, LOC103865108, LOC103854754, LOC103846471, LOC103861797, TRNAN-GUU, LOC103843195, LOC103863057, LOC103868865, LOC103875076, LOC103857611, LOC103855983, LOC103875151, LOC103844165, LOC103850202, LOC103871341, LOC103832425, LOC103839749, LOC103871196, LOC103859345, LOC103831987, LOC103838596,
LOC103851514, LOC103844156, LOC103845452, LOC103862067, LOC103836889, LOC103834980, LOC103840315, LOC103845749, LOC103839544, LOC103852717, LOC103834745, LOC103870846, LOC103861508, LOC103835338, LOC103870218, LOC103832965, LOC103860159, LOC103836316, LOC103853384, LOC103853202, LOC103831819, LOC103854317, LOC103858218, LOC103841589, LOC103865194,
LOC103853336, LOC103844469, LOC103833316, LOC103838510, LOC103845759, MIR5712, LOC103846662, LOC103839547, LOC103841559, LOC103828296, LOC103840048, LOC103868693, LOC103866333, LOC103865227, LOC103850957, LOC103834366, LOC103834856, LOC103869083, LOC103844839, LOC103832129, LOC103865120, LOC103864199, LOC103847190, LOC103873962, LOC103841642,
LOC103840869, LOC103860173, LOC103837694, LOC103834031, LOC103850991, LOC103858844, LOC103842895, LOC103858336, LOC103851772, LOC103871579, LOC103859298, LOC103856367, LOC103848435, LOC103846302, LOC103849762, LOC103859223, LOC103843386, LOC103856472, LOC103848273, LOC103846001, LOC103863340, LOC103866426, LOC103849393, LOC103835973, LOC103846997,
LOC103840713, LOC103857779, LOC103874142, LOC103839253, LOC103870098, LOC103835661, LOC103845840, LOC103855202, LOC103857882, LOC103853749, LOC103862647, LOC103851172, LOC103827762, LOC103850956, LOC103829451, LOC103849265, LOC103843216, LOC103871440, LOC103861563, LOC103858620, LOC103871898, LOC103859911, LOC103875460, LOC103849920, LOC103842419,
LOC103872565, LOC103843941, LOC103843559, LOC103844500, LOC103860312, LOC103844098, LOC103867693, LOC103859662, LOC103871893, LOC103856253, LOC103835072, LOC103860137, LOC103830951, LOC103863461, LOC103865574, LOC103843948, LOC103870493, LOC103838239, LOC103846443, LOC103871795, LOC103869925, LOC103869481, LOC103874534, LOC103840116, LOC103837345,
LOC103864276, LOC103842520, LOC103866322, LOC103863496, LOC103865277, LOC103841172, LOC103863185, LOC103842289, LOC103835140, LOC103846556, LOC103854759, LOC103840397, LOC103872648, LOC103843551, LOC103829745, LOC103868111, LOC103873285, LOC103832562, LOC103852399, LOC103871670, LOC103839480, LOC103857907, LOC103845224, LOC103835149, LOC103846873,
LOC103856950, LOC103834759, LOC103874269, LOC103870388, LOC103870119, LOC103866041, LOC103861465, LOC103855641, LOC103854758, LOC103846224, LOC103849726, LOC103845631, LOC103856473, LOC103851970, LOC103858748, LOC103857547, LOC103839008, LOC103872263, LOC103834493, LOC103872124, LOC103869626, LOC103844035, LOC103858104, LOC103852492, LOC103846918,
LOC103827891
